One subsystem of EMBL GEMs Salegentibacter holothuriorum DSM 23405, a genome-scale metabolic model of Salegentibacter holothuriorum DSM 23405: 5 reactions and 4 genes.
The model file names no subsystems; reactions are grouped by the subsystem or pathway that their identifiers have in BiGG, VMH, KEGG or MetaCyc, so a group may be only a fragment of its pathway.

1. 4 Hydroxyphenylpyruvateoxygen oxidoreductase, EC 1.13.11.27
   3-(4-Hydroxyphenyl)pyruvate + O2 => CO2 + Homogentisate  (cytosol)
   Genes: WP_079720518.1

2. Homogentisateoxygen 1 2 oxidoreductase  decyclizing, EC 1.13.11.5
   O2 + Homogentisate => H+ + 4 Maleylacetoacetate  (cytosol)
   Genes: WP_079720516.1

3. Maleylacetoacetate isomerase, EC 5.2.1.2
   4 Maleylacetoacetate => 4 Fumarylacetoacetate  (cytosol)

4. Fumarylacetoacetase, EC 3.7.1.2
   H2O + 4 Fumarylacetoacetate => Acetoacetate + Fumarate + H+  (cytosol)
   Genes: WP_079721338.1

5. 2-hydroxyhepta-2,4-diene-1,7-dioate isomerase
   2-Hydroxyhepta-2-4-dienedioate <=> 2-Oxohept-3-ene-1,7-dioate  (cytosol)
   Genes: WP_079721494.1

Subsystem: Tyrosine metabolism